Gut microbiome atlas model msp_0476: Transport
Organism: Muribaculaceae bacterium sp5 (metagenomic species pangenome msp_0476)
145 reactions.
The model file names no subsystems; reactions are grouped by the subsystem or pathway that their identifiers have in BiGG, VMH, KEGG or MetaCyc, so a group may be only a fragment of its pathway.

- Cl- [boundary] <=> Cl- [cytosol]. t_Cl, no gene assigned.
- Sulfate [boundary] <=> Sulfate [cytosol]. t_Sulfate, no gene assigned.
- Cu2+ [boundary] <=> Cu2+ [cytosol]. t_Cu2+, no gene assigned.
- Mg [boundary] <=> Mg [cytosol]. t_Mg, no gene assigned.
- Ca2+ [boundary] <=> Ca2+ [cytosol]. t_Ca2+, no gene assigned.
- NH3 [boundary] <=> NH3 [cytosol]. t_NH3, no gene assigned.
- H2O [boundary] <=> H2O [cytosol]. t_H2O, no gene assigned.
- Biomass [boundary] <=> Biomass [cytosol]. t_Biomass, no gene assigned.
- Butyrate [boundary] <=> Butyrate [cytosol]. t_Butyrate, no gene assigned.
- D-Lactate [boundary] <=> D-Lactate [cytosol]. t_D-Lactate, no gene assigned.
- Ethanol [boundary] <=> Ethanol [cytosol]. t_Ethanol, no gene assigned.
- Formate [boundary] <=> Formate [cytosol]. t_Formate, no gene assigned.
- H2 [boundary] <=> H2 [cytosol]. t_H2, no gene assigned.
- Phosphate [boundary] <=> Phosphate [cytosol]. t_Phosphate, no gene assigned.
- Propionate [boundary] <=> Propionate [cytosol]. t_Propionate, no gene assigned.
- O2 [boundary] <=> O2 [cytosol]. t_O2, no gene assigned.
- D-Glucose [boundary] <=> D-Glucose [cytosol]. t_D-Glucose, no gene assigned.
- CO2 [boundary] <=> CO2 [cytosol]. t_CO2, no gene assigned.
- Acetate [boundary] <=> Acetate [cytosol]. t_Acetate, no gene assigned.
- Succinate [boundary] <=> Succinate [cytosol]. t_Succinate, no gene assigned.
- H2S [boundary] <=> H2S [cytosol]. t_H2S, no gene assigned.
- Fe2+ [boundary] <=> Fe2+ [cytosol]. t_Fe2, no gene assigned.
- fe3 [boundary] <=> fe3 [cytosol]. t_fe3, no gene assigned.
- Acetaldehyde [boundary] <=> Acetaldehyde [cytosol]. t_Acetaldehyde, no gene assigned.
- Adenosine [boundary] <=> Adenosine [cytosol]. t_Adenosine, no gene assigned.
- AMP [boundary] <=> AMP [cytosol]. t_AMP, no gene assigned.
- Amylotriose [boundary] <=> Amylotriose [cytosol]. t_Amylotriose, no gene assigned.
- BIOT [boundary] <=> BIOT [cytosol]. t_BIOT, no gene assigned.
- Choline [boundary] <=> Choline [cytosol]. t_Choline, no gene assigned.
- Cytidine [boundary] <=> Cytidine [cytosol]. t_Cytidine, no gene assigned.
- Cytosine [boundary] <=> Cytosine [cytosol]. t_Cytosine, no gene assigned.
- D-Alanine [boundary] <=> D-Alanine [cytosol]. t_DAlanine, no gene assigned.
- Deoxyadenosine [boundary] <=> Deoxyadenosine [cytosol]. t_Deoxyadenosine, no gene assigned.
- Deoxycytidine [boundary] <=> Deoxycytidine [cytosol]. t_Deoxycytidine, no gene assigned.
- Deoxyguanosine [boundary] <=> Deoxyguanosine [cytosol]. t_Deoxyguanosine, no gene assigned.
- Deoxyinosine [boundary] <=> Deoxyinosine [cytosol]. t_Deoxyinosine, no gene assigned.
- Deoxyuridine [boundary] <=> Deoxyuridine [cytosol]. t_Deoxyuridine, no gene assigned.
- D-Ribose [boundary] <=> D-Ribose [cytosol]. t_DRibose, no gene assigned.
- D-Serine [boundary] <=> D-Serine [cytosol]. t_DSerine, no gene assigned.
- Glycerol [boundary] <=> Glycerol [cytosol]. t_Glycerol, no gene assigned.
- GSH [boundary] <=> GSH [cytosol]. t_GSH, no gene assigned.
- Guanine [boundary] <=> Guanine [cytosol]. t_Guanine, no gene assigned.
- Heme [boundary] <=> Heme [cytosol]. t_Heme, no gene assigned.
- Homocysteine [boundary] <=> Homocysteine [cytosol]. t_Homocysteine, no gene assigned.
- HYXN [boundary] <=> HYXN [cytosol]. t_HYXN, no gene assigned.
- Inosine [boundary] <=> Inosine [cytosol]. t_Inosine, no gene assigned.
- LACT [boundary] <=> LACT [cytosol]. t_LACT, no gene assigned.
- L-Alanine [boundary] <=> L-Alanine [cytosol]. t_LAlanine, no gene assigned.
- L-Arabinose [boundary] <=> L-Arabinose [cytosol]. t_LArabinose, no gene assigned.
- L-Arginine [boundary] <=> L-Arginine [cytosol]. t_LArginine, no gene assigned.
- L-Asparagine [boundary] <=> L-Asparagine [cytosol]. t_LAsparagine, no gene assigned.
- L-Aspartate [boundary] <=> L-Aspartate [cytosol]. t_LAspartate, no gene assigned.
- L-Cysteine [boundary] <=> L-Cysteine [cytosol]. t_LCysteine, no gene assigned.
- L-Glutamate [boundary] <=> L-Glutamate [cytosol]. t_LGlutamate, no gene assigned.
- L-Glutamine [boundary] <=> L-Glutamine [cytosol]. t_LGlutamine, no gene assigned.
- L-Histidine [boundary] <=> L-Histidine [cytosol]. t_LHistidine, no gene assigned.
- L-Inositol [boundary] <=> L-Inositol [cytosol]. t_LInositol, no gene assigned.
- L-Isoleucine [boundary] <=> L-Isoleucine [cytosol]. t_LIsoleucine, no gene assigned.
- L-Leucine [boundary] <=> L-Leucine [cytosol]. t_LLeucine, no gene assigned.
- L-Lysine [boundary] <=> L-Lysine [cytosol]. t_LLysine, no gene assigned.
- L-Methionine [boundary] <=> L-Methionine [cytosol]. t_LMethionine, no gene assigned.
- L-Phenylalanine [boundary] <=> L-Phenylalanine [cytosol]. t_LPhenylalanine, no gene assigned.
- L-Threonine [boundary] <=> L-Threonine [cytosol]. t_LThreonine, no gene assigned.
- L-Tryptophan [boundary] <=> L-Tryptophan [cytosol]. t_LTryptophan, no gene assigned.
- L-Tyrosine [boundary] <=> L-Tyrosine [cytosol]. t_LTyrosine, no gene assigned.
- L-Valine [boundary] <=> L-Valine [cytosol]. t_LValine, no gene assigned.
- Maltose [boundary] <=> Maltose [cytosol]. t_Maltose, no gene assigned.
- Niacin [boundary] <=> Niacin [cytosol]. t_Niacin, no gene assigned.
- Ornithine [boundary] <=> Ornithine [cytosol]. t_Ornithine, no gene assigned.
- PPi [boundary] <=> PPi [cytosol]. t_PPi, no gene assigned.
- XAN [boundary] <=> XAN [cytosol]. t_XAN, no gene assigned.
- 5'-Deoxyadenosine [boundary] <=> 5'-Deoxyadenosine [cytosol]. t_5Deoxyadenosine, no gene assigned.
- Acetoacetate [boundary] <=> Acetoacetate [cytosol]. t_Acetoacetate, no gene assigned.
- Calomide [boundary] <=> Calomide [cytosol]. t_Calomide, no gene assigned.
- Cbl [boundary] <=> Cbl [cytosol]. t_Cbl, no gene assigned.
- Citrate [boundary] <=> Citrate [cytosol]. t_Citrate, no gene assigned.
- Cys-Gly [boundary] <=> Cys-Gly [cytosol]. t_CysGly, no gene assigned.
- Glycine [boundary] <=> Glycine [cytosol]. t_Glycine, no gene assigned.
- Glycolaldehyde [boundary] <=> Glycolaldehyde [cytosol]. t_Glycolaldehyde, no gene assigned.
- L-Proline [boundary] <=> L-Proline [cytosol]. t_LProline, no gene assigned.
- Maltohexaose [boundary] <=> Maltohexaose [cytosol]. t_Maltohexaose, no gene assigned.
- Methanol [boundary] <=> Methanol [cytosol]. t_Methanol, no gene assigned.
- N-Acetyl-D-glucosamine [boundary] <=> N-Acetyl-D-glucosamine [cytosol]. t_NAcetylDglucosamine, no gene assigned.
- Putrescine [boundary] <=> Putrescine [cytosol]. t_Putrescine, no gene assigned.
- Pyridoxal [boundary] <=> Pyridoxal [cytosol]. t_Pyridoxal, no gene assigned.
- Riboflavin [boundary] <=> Riboflavin [cytosol]. t_Riboflavin, no gene assigned.
- Spermidine [boundary] <=> Spermidine [cytosol]. t_Spermidine, no gene assigned.
- Sucrose [boundary] <=> Sucrose [cytosol]. t_Sucrose, no gene assigned.
- Taurine [boundary] <=> Taurine [cytosol]. t_Taurine, no gene assigned.
- Thiamin [boundary] <=> Thiamin [cytosol]. t_Thiamin, no gene assigned.
- Thyminose [boundary] <=> Thyminose [cytosol]. t_Thyminose, no gene assigned.
- TRHL [boundary] <=> TRHL [cytosol]. t_TRHL, no gene assigned.
- Uracil [boundary] <=> Uracil [cytosol]. t_Uracil, no gene assigned.
- Uridine [boundary] <=> Uridine [cytosol]. t_Uridine, no gene assigned.
- Mn2+ [boundary] <=> Mn2+ [cytosol]. t_Mn2+, no gene assigned.
- Fumarate [boundary] <=> Fumarate [cytosol]. t_Fumarate, no gene assigned.
- Adenine [boundary] <=> Adenine [cytosol]. t_Adenine, no gene assigned.
- Nicotinamide [boundary] <=> Nicotinamide [cytosol]. t_Nicotinamide, no gene assigned.
- Co2+ [boundary] <=> Co2+ [cytosol]. t_Co2+, no gene assigned.
- D-Glutamate [boundary] <=> D-Glutamate [cytosol]. t_D-Glutamate, no gene assigned.
- Chorismate [boundary] <=> Chorismate [cytosol]. t_Chorismate, no gene assigned.
- Folate [boundary] <=> Folate [cytosol]. t_Folate, no gene assigned.
- N-Acetyl-D-mannosamine [boundary] <=> N-Acetyl-D-mannosamine [cytosol]. t_N-Acetyl-D-mannosamine, no gene assigned.
- Siroheme [boundary] <=> Siroheme [cytosol]. t_Siroheme, no gene assigned.
- Menaquinone 7 [boundary] <=> Menaquinone 7 [cytosol]. t_Menaquinone 7, no gene assigned.
- NADH [cytosol] + 5 H+ [cytosol] + Menaquinone 7 [cytosol] => NAD [cytosol] + mql7 [cytosol] + 4 H+ [extracellularC]. NADH dehydrogenase (menaquinone-7 & 4 protons) (EC 1.6.5.3), no gene assigned.
- NADH [cytosol] + 3 H+ [cytosol] + Menaquinone 7 [cytosol] => NAD [cytosol] + mql7 [cytosol] + 2 H+ [extracellularC]. NADH dehydrogenase (Menaquinone 7 & 2 protons), no gene assigned.
- 2-Demethylmenaquinone 8 [boundary] <=> 2-Demethylmenaquinone 8 [cytosol]. t_2-Demethylmenaquinone 8, no gene assigned.
- NADH [cytosol] + 2-Demethylmenaquinone 8 [cytosol] + H+ [extracellularC] => NAD [cytosol] + 2-Demethylmenaquinol 8 [cytosol]. NADH dehydrogenase (demethylmenaquinone-8 & 3 protons) (periplasm) (EC 1.6.5.3), no gene assigned.
- NADH [cytosol] + 3.8 H+ [cytosol] + 2-Demethylmenaquinone 8 [cytosol] => NAD [cytosol] + 2-Demethylmenaquinol 8 [cytosol] + 2.8 H+ [extracellularC]. NADH dehydrogenase (demethylmenaquinone-8 & 2.8 protons) (EC 1.6.5.3), no gene assigned.
- Menaquinone 8 [boundary] <=> Menaquinone 8 [cytosol]. t_Menaquinone 8, no gene assigned.
- NADH [cytosol] + 4 H+ [cytosol] + Menaquinone 8 [cytosol] => NAD [cytosol] + Menaquinol 8 [cytosol] + 3 H+ [extracellularC]. NADH dehydrogenase (menaquinone-8 & 3 protons) (periplasm) (EC 1.6.5.3), no gene assigned.
- NADH [cytosol] + 3 H+ [cytosol] + Menaquinone 8 [cytosol] => NAD [cytosol] + Menaquinol 8 [cytosol] + 2 H+ [extracellularC]. NADH dehydrogenase (menaquinone-8 & 2 protons) (EC 1.6.5.3), no gene assigned.
- Ubiquinone-8 [boundary] <=> Ubiquinone-8 [cytosol]. t_Ubiquinone-8, no gene assigned.
- 2-Oxobutyrate [boundary] <=> 2-Oxobutyrate [cytosol]. t_2-Oxobutyrate, no gene assigned.
- 3MOP [boundary] <=> 3MOP [cytosol]. t_3MOP, no gene assigned.
- ABEE [boundary] <=> ABEE [cytosol]. t_ABEE, no gene assigned.
- Neu5Ac [boundary] <=> Neu5Ac [cytosol]. t_Neu5Ac, no gene assigned.
- Glycerol-3-phosphate [boundary] <=> Glycerol-3-phosphate [cytosol]. t_Glycerol-3-phosphate, no gene assigned.
- H+ [boundary] <=> H+ [cytosol]. t_H+, no gene assigned.
- indol [boundary] <=> indol [cytosol]. t_indol, no gene assigned.
- Nicotinamide ribonucleotide [boundary] <=> Nicotinamide ribonucleotide [cytosol]. t_Nicotinamide ribonucleotide, no gene assigned.
- PAN [boundary] <=> PAN [cytosol]. t_PAN, no gene assigned.
- Pyridoxal phosphate [boundary] <=> Pyridoxal phosphate [cytosol]. t_Pyridoxal phosphate, no gene assigned.
- Zn2+ [boundary] <=> Zn2+ [cytosol]. t_Zn2+, no gene assigned.
- 1,2-Diacyl-sn-glycerol dioctadecanoyl [boundary] <=> 1,2-Diacyl-sn-glycerol dioctadecanoyl [cytosol]. t_1,2-Diacyl-sn-glycerol dioctadecanoyl, no gene assigned.
- meso-2,6-Diaminopimelate [boundary] <=> meso-2,6-Diaminopimelate [cytosol]. t_meso-2,6-Diaminopimelate, no gene assigned.
- L-Serine [boundary] <=> L-Serine [cytosol]. t_L-Serine, no gene assigned.
- D-Fructose [boundary] <=> D-Fructose [cytosol]. t_D-Fructose, no gene assigned.
- Oxalate [boundary] <=> Oxalate [cytosol]. t_Oxalate, no gene assigned.
- beta D-Galactose [boundary] <=> beta D-Galactose [cytosol]. t_beta D-Galactose, no gene assigned.
- L-Fucose [boundary] <=> L-Fucose [cytosol]. t_L-Fucose, no gene assigned.
- Arabinan [boundary] <=> Arabinan [cytosol]. t_Arabinan, no gene assigned.
- Starch [boundary] <=> Starch [cytosol]. t_Starch, no gene assigned.
- octanoate [boundary] <=> octanoate [cytosol]. t_octanoate, no gene assigned.
- Amylose [boundary] <=> Amylose [cytosol]. t_Amylose, no gene assigned.
- Melitose [boundary] <=> Melitose [cytosol]. t_Raffinose_Melitose, no gene assigned.
- Isovaleric acid [boundary] <=> Isovaleric acid [cytosol]. t_Isovaleric_acid, no gene assigned.
- H2O2 [boundary] <=> H2O2 [cytosol]. t_H2O2, no gene assigned.
- NADH [cytosol] + 4 H+ [cytosol] + Ubiquinone-8 [cytosol] => NAD [cytosol] + Ubiquinol-8 [cytosol] + 3 H+ [extracellularC]. NADH dehydrogenase (ubiquinone-8 & 3 protons) (periplasm) (EC 1.6.5.3), no gene assigned.
- QH2 [cytosol] => Q [cytosol] + 2 H+ [extracellularC]. NADH:ubiquinone oxidoreductase (EC 1.6.5.3, 1.6.99.3), no gene assigned.
- NADH [cytosol] + 5 H+ [cytosol] + Ubiquinone-8 [cytosol] => NAD [cytosol] + Ubiquinol-8 [cytosol] + 4 H+ [extracellularC]. NADH dehydrogenase (ubiquinone-8 & 4 protons) (EC 1.6.5.3), no gene assigned.
- NADH [cytosol] + 5 H+ [cytosol] + methylmenaquinone 7 [cytosol] => NAD [cytosol] + methymenaquinol 7 [cytosol] + 4 H+ [extracellularC]. NADH dehydrogenase (methylmenaquinone-7 & 4 protons) (EC 1.6.5.3), no gene assigned.
- NADH [cytosol] + 4.5 H+ [cytosol] + Ubiquinone-8 [cytosol] => NAD [cytosol] + Ubiquinol-8 [cytosol] + 3.5 H+ [extracellularC]. NADH dehydrogenase (ubiquinone-8 & 3.5 protons) (EC 1.6.5.3), no gene assigned.
- Sulfite [boundary] <=> Sulfite [cytosol]. t_Sulfite, no gene assigned.